A KEGG organism pathway
Organism: Olleya sp. Bg11-27 (Prokaryotes > Bacteria > Bacteroidota > Olleya)
The steps and any description are KEGG's general ones. This genome's genes are matched to them by orthology.

Genes:
* CW732_07760: peptidase M15 [K08641; EC 3.4.13.22]
* CW732_18925: D-alanine--D-alanine ligase [K01921; EC 6.3.2.4]
* alr (CW732_02450): alanine racemase [K01775; EC 5.1.1.1]
* CW732_19220: UDP-N-acetylmuramoyl-tripeptide--D-alanyl-D-alanine ligase [K01929; EC 6.3.2.10]
* CW732_05920: phospho-N-acetylmuramoyl-pentapeptide-transferase [K01000; EC 2.7.8.13]
* murG (CW732_05935): undecaprenyldiphospho-muramoylpentapeptide beta-N-acetylglucosaminyltransferase [K02563; EC 2.4.1.227]
* CW732_17050: endonuclease [K18353]
* CW732_08605: vancomycin resistance protein [K18346]

This pathway is Vancomycin resistance - Olleya sp. Bg11-27.
KEGG pathway oll01502
Class: Human Diseases > Drug resistance: antimicrobial

Vancomycin (VCM) is a glycopeptide antibiotic agent that inhibits the synthesis of peptidolgycan in the production of bacterial cell walls. It is active in most Gram-positive bacteria and acts by binding to the D-Ala-D-Ala C-terminus of pentapeptide, thus blocking the addition of subunits to the peptidoglycan backbone. The resistance to VCM was first described among enterococci in the late 1980s in Europe. Subsequently, vancomycin-resistant enteococci (VRE) have been observed in many countries. The genes encoding resistance are carried on plasmids that can tranfer themselves from cell to cell and on tranponsons that can jump from plamids to the chromosome. Up to now, at least six resistance operon types are characterized, namely VanA, VanB, VanC, VanD, VanE and VanG. The VanA and VanB operons are detected on plasmids or in the chromosome, whereas the rest are found in the chromosome. In addition, Streptomyces, which is non-pathogenic, non-glycopeptide-producing actinomycete, also shows high-level resistance to VCM. In Streptomyces, novel genes (vanK and vanJ) are characterized with no counterparts found in the resistance clusters of pathogenic bacteria. The expression of vancomycin resistance pathway is induced by the VanS-VanR two component system, and D-Ala-D-Lac or D-Ala-D-Ser dipsipeptides are formed in place of D-Ala-D-Ala dipeptide. Thus, VCM cannot bind to pentadepsipeptide[D-Lac] or pentadepsipeptide[D-Ser]. The D-Ala-D-Lac variation shows high levels of resistance to VCM, especially in VanA type, wheras the D-Ala-D-Ser variation shows low levels of resistance. The modified pepidoglycan can interact with cross-linking enzymes (PBPs), thus cell wall is successfully formed.
